L-isoleucine biosynthesis in Roseimaritima ulvae

Class: Amino-acid biosynthesis. Proteins placed by automatic annotation (unreviewed entries).

Sub-pathway: 2-oxobutanoate from pyruvate
Step 1 of 3: (R)-citramalate synthase (EC 2.3.3.21). Genes: leuA_1 (UC8_39630, A0A5B9QX24)
  pyruvate + acetyl-CoA + H2O = (3R)-citramalate + CoA + H(+) [RHEA:19045]

Sub-pathway: L-isoleucine from 2-oxobutanoate
Step 1 of 4: acetolactate synthase (EC 2.2.1.6). Genes: ilvH (UC8_16860, A0A5B9QPU0), ilvB_1 (UC8_38420, A0A5B9QWQ5)
  2 pyruvate + H(+) = (2S)-2-acetolactate + CO2 [RHEA:25249]
Step 2 of 4: ketol-acid reductoisomerase (NADP(+)) (EC 1.1.1.86); ketol-acid reductoisomerase [NAD(P)(+)] (EC 1.1.1.383). Genes: ilvC (UC8_16850, A0A5B9QP13)
  (2R)-2,3-dihydroxy-3-methylbutanoate + NADP(+) = (2S)-2-acetolactate + NADPH + H(+) [RHEA:22068]
  (2R,3R)-2,3-dihydroxy-3-methylpentanoate + NADP(+) = (S)-2-ethyl-2-hydroxy-3-oxobutanoate + NADPH + H(+) [RHEA:13493]
Step 3 of 4: dihydroxy-acid dehydratase (EC 4.2.1.9). Genes: ilvD_2 (UC8_53310, A0A5B9QW70)
  (2R)-2,3-dihydroxy-3-methylbutanoate = 3-methyl-2-oxobutanoate + H2O [RHEA:24809]
  (2R,3R)-2,3-dihydroxy-3-methylpentanoate = (S)-3-methyl-2-oxopentanoate + H2O [RHEA:27694]
Step 4 of 4: branched-chain-amino-acid transaminase (EC 2.6.1.42). Genes: ilvE (UC8_37720, A0A5B9QX98)
  L-leucine + 2-oxoglutarate = 4-methyl-2-oxopentanoate + L-glutamate [RHEA:18321]
  L-isoleucine + 2-oxoglutarate = (S)-3-methyl-2-oxopentanoate + L-glutamate [RHEA:24801]
  L-valine + 2-oxoglutarate = 3-methyl-2-oxobutanoate + L-glutamate [RHEA:24813]
